Organism: Vaccinium macrocarpon
Source: MapMan bin assignment (PLAZA 5.0)

Genes assigned to this bin (3):
- vmacro07194
- vmacro07319
- vmacro08796

MapMan bin: Vesicle trafficking > post-Golgi trafficking > vesicle tethering > RAB-GTPase activities > C-class RAB GTPase
Identifier: 22.3.4.1.3
Parent bin: Vesicle trafficking > post-Golgi trafficking > vesicle tethering > RAB-GTPase activities
